FMN biosynthesis in Agromyces atrinae

Class: Cofactor biosynthesis. Proteins placed by automatic annotation (unreviewed entries).

Sub-pathway: FMN from riboflavin (ATP route)
Step 1 of 1: riboflavin kinase (EC 2.7.1.26); FAD synthase (EC 2.7.7.2). Genes: ESP50_10195 (A0A4Q2M2V7)
  riboflavin + ATP = FMN + ADP + H(+) [RHEA:14357]
  FMN + ATP + H(+) = FAD + diphosphate [RHEA:17237]
